2-deoxy-D-ribose 1-phosphate degradation in Marinithermus hydrothermalis DSM 14884

Class: Carbohydrate degradation. Proteins placed by automatic annotation (unreviewed entries).

Sub-pathway: D-glyceraldehyde 3-phosphate and acetaldehyde from 2-deoxy-alpha-D-ribose 1-phosphate
Step 2 of 2: deoxyribose-phosphate aldolase (EC 4.1.2.4). Genes: deoC (Marky_0469, F2NLW4)
  2-deoxy-D-ribose 5-phosphate = D-glyceraldehyde 3-phosphate + acetaldehyde [RHEA:12821]
